# DNA replication - Microcaecilia unicolor
KEGG pathway muo03030
Organism: Microcaecilia unicolor (Eukaryotes > Animals > Amphibians > Gymnophiona)
Derived from the reference map by orthology, which does not show that the pathway is active here.
Class: Genetic Information Processing > Replication and repair

A complex network of interacting proteins and enzymes is required for DNA replication. Generally, DNA replication follows a multistep enzymatic pathway. At the DNA replication fork, a DNA helicase (DnaB or MCM complex) precedes the DNA synthetic machinery and unwinds the duplex parental DNA in cooperation with the SSB or RPA. On the leading strand, replication occurs continuously in a 5 to 3 direction, whereas on the lagging strand, DNA replication occurs discontinuously by synthesis and joining of short Okazaki fragments. In prokaryotes, the leading strand replication apparatus consists of a DNA polymerase (pol III core), a sliding clamp (beta), and a clamp loader (gamma delta complex). The DNA primase (DnaG) is needed to form RNA primers. Normally, during replication of the lagging-strand DNA template, an RNA primer is removed either by an RNase H or by the 5 to 3 exonuclease activity of DNA pol I, and the DNA ligase joins the Okazaki fragments. In eukaryotes, three DNA polymerases (alpha, delta, and epsilon) have been identified. DNA primase forms a permanent complex with DNA polymerase alpha. PCNA and RFC function as a clamp and a clamp loader. FEN 1 and RNase H1 remove the RNA from the Okazaki fragments and DNA ligase I joins the DNA.

Genes:
* MCM5 (115472496): DNA replication licensing factor MCM5 [K02209; EC 5.6.2.3]
* MCM7 (115457525): DNA replication licensing factor MCM7 [K02210; EC 5.6.2.3]
* MCM4 (115477347): DNA replication licensing factor MCM4 [K02212; EC 5.6.2.3]
* POLA1 (115469579): DNA polymerase alpha catalytic subunit isoform X1 [K02320; EC 2.7.7.7]
* POLA2 (115480838): DNA polymerase alpha subunit B [K02321]
* POLE (115479956): DNA polymerase epsilon catalytic subunit A [K02324; EC 2.7.7.7]
* POLE2 (115477445): DNA polymerase epsilon subunit 2 [K02325; EC 2.7.7.7]
* POLE3 (115471991): DNA polymerase epsilon subunit 3 [K02326; EC 2.7.7.7]
* POLD1 (115466613): DNA polymerase delta catalytic subunit isoform X1 [K02327; EC 2.7.7.7]
* POLD2 (115468085): LOW QUALITY PROTEIN: DNA polymerase delta subunit 2 [K02328]
* MCM2 (115472788): LOW QUALITY PROTEIN: DNA replication licensing factor MCM2 [K02540; EC 5.6.2.3]
* MCM3 (115467058): DNA replication licensing factor MCM3 [K02541; EC 5.6.2.3]
* MCM6 (115474598): DNA replication licensing factor MCM6 isoform X1 [K02542; EC 5.6.2.3]
* PRIM1 (115465876): LOW QUALITY PROTEIN: DNA primase small subunit [K02684; EC 2.7.7.102]
* PRIM2 (115467215): DNA primase large subunit [K02685]
* SSBP1 (115478315): single-stranded DNA-binding protein, mitochondrial [K03111]
* 115458914: ribonuclease H1-like isoform X1 [K03469; EC 3.1.26.4]
* 115458916: ribonuclease H1-like [K03469; EC 3.1.26.4]
* 115469652: ribonuclease H1-like [K03469; EC 3.1.26.4]
* 115468217: DNA polymerase delta subunit 3-like [K03504]
* 115468350: DNA polymerase delta subunit 3-like [K03504]
* POLD4 (115456565): DNA polymerase delta subunit 4 [K03505]
* FEN1 (115468970): flap endonuclease 1 isoform X1 [K04799; EC 3.1.-.-]
* 115481167: probable flap endonuclease 1 homolog [K04799; EC 3.1.-.-]
* PCNA (115469332): proliferating cell nuclear antigen [K04802]
* RPA1 (115456557): replication protein A 70 kDa DNA-binding subunit isoform X1 [K07466]
* RPA2 (115480373): replication protein A 32 kDa subunit [K10739]
* RPA3 (115468860): replication protein A 14 kDa subunit [K10740]
* DNA2 (115470183): DNA replication ATP-dependent helicase/nuclease DNA2 [K10742; EC 5.6.2.3, 3.1.-.-]
* RNASEH2A (115466011): ribonuclease H2 subunit A [K10743; EC 3.1.26.4]
* RNASEH2B (115468617): ribonuclease H2 subunit B [K10744]
* RNASEH2C (115480441): ribonuclease H2 subunit C [K10745]
* LIG1 (115466457): DNA ligase 1 isoform X1 [K10747; EC 6.5.1.1, 6.5.1.6, 6.5.1.7]
* RFC1 (115461479): replication factor C subunit 1 isoform X1 [K10754]
* 115478508: replication factor C subunit 4-like [K10755]
* RFC4 (115478791): replication factor C subunit 4-like [K10755]
* RFC2 (115482546): replication factor C subunit 2 isoform X1 [K10755]
* RFC3 (115468573): replication factor C subunit 3 [K10756]
* RFC5 (115480607): replication factor C subunit 5 [K10756]
